# Histidine metabolism - Sphingopyxis fribergensis
KEGG pathway sphk00340
Organism: Sphingopyxis fribergensis (Prokaryotes > Bacteria > Alphaproteobacteria > Sphingopyxis)
Projected from a reference pathway through KEGG orthologs, so not all of it need apply to this organism.
Class: Metabolism > Amino acid metabolism

[Histidine biosynthesis, PRPP => histidine (module M00026, complete in this genome)]
1) 5-Phospho-alpha-D-ribose 1-diphosphate <=> 1-(5-Phospho-D-ribosyl)-ATP. 1-(5-Phospho-D-ribosyl)-ATP + Diphosphate <=> ATP + 5-Phospho-alpha-D-ribose 1-diphosphate (R01071, EC 2.4.2.17). Catalysed by ATP phosphoribosyltransferase: hisG (SKP52_05365); ATP phosphoribosyltransferase regulatory subunit: hisZ (SKP52_04730).
2) 1-(5-Phospho-D-ribosyl)-ATP => Phosphoribosyl-AMP. 1-(5-Phospho-D-ribosyl)-ATP + H2O <=> Phosphoribosyl-AMP + Diphosphate (R04035, EC 3.6.1.31). Catalysed by phosphoribosyl-ATP pyrophosphohydrolase: SKP52_19220.
3) Phosphoribosyl-AMP => 5-(5-Phospho-D-ribosylaminoformimino)-1-(5-phosphoribosyl)-imidazole-4-carboxamide. Phosphoribosyl-AMP + H2O <=> 5-(5-Phospho-D-ribosylaminoformimino)-1-(5-phosphoribosyl)-imidazole-4-carboxamide (R04037, EC 3.5.4.19). Catalysed by phosphoribosyl-AMP cyclohydrolase: hisI (SKP52_10330).
4) 5-(5-Phospho-D-ribosylaminoformimino)-1-(5-phosphoribosyl)-imidazole-4-carboxamide <=> N-(5'-Phospho-D-1'-ribulosylformimino)-5-amino-1-(5''-phospho-D-ribosyl)-4-imidazolecarboxamide (R04640, EC 5.3.1.16). Catalysed by phosphoribosylformimino-5-aminoimidazole carboxamide ribotide isomerase: hisA (SKP52_02175).
5) N-(5'-Phospho-D-1'-ribulosylformimino)-5-amino-1-(5''-phospho-D-ribosyl)-4-imidazolecarboxamide => D-erythro-1-(Imidazol-4-yl)glycerol 3-phosphate. N-(5'-Phospho-D-1'-ribulosylformimino)-5-amino-1-(5''-phospho-D-ribosyl)-4-imidazolecarboxamide + L-Glutamine <=> D-erythro-1-(Imidazol-4-yl)glycerol 3-phosphate + 1-(5'-Phosphoribosyl)-5-amino-4-imidazolecarboxamide + L-Glutamate (R04558, EC 4.3.2.10). Catalysed by imidazole glycerol-phosphate synthase subunit HisF: hisF (SKP52_02180), SKP52_10550; imidazole glycerol-phosphate synthase subunit HisH: hisH (SKP52_02170), SKP52_10560.
6) D-erythro-1-(Imidazol-4-yl)glycerol 3-phosphate => 3-(Imidazol-4-yl)-2-oxopropyl phosphate. D-erythro-1-(Imidazol-4-yl)glycerol 3-phosphate <=> 3-(Imidazol-4-yl)-2-oxopropyl phosphate + H2O (R03457, EC 4.2.1.19). Catalysed by imidazoleglycerol-phosphate dehydratase: hisB (SKP52_02165).
7) 3-(Imidazol-4-yl)-2-oxopropyl phosphate <=> L-Histidinol phosphate. L-Histidinol phosphate + 2-Oxoglutarate <=> 3-(Imidazol-4-yl)-2-oxopropyl phosphate + L-Glutamate (R03243, EC 2.6.1.9). Catalysed by histidinol-phosphate aminotransferase: hisC (SKP52_20580).
8) L-Histidinol phosphate => L-Histidinol. L-Histidinol phosphate + H2O <=> L-Histidinol + Orthophosphate (R03013, EC 3.1.3.15). Catalysed by histidinol-phosphatase: SKP52_21100.
9) L-Histidinol => L-Histidinal. L-Histidinol + NAD+ <=> L-Histidinal + NADH + H+ (R03012, EC 1.1.1.23). Catalysed by histidinol dehydrogenase: hisD (SKP52_05370).
10) L-Histidinal => L-Histidine. L-Histidinal + H2O + NAD+ <=> L-Histidine + NADH + H+ (R01163, EC 1.1.1.23). Catalysed by histidinol dehydrogenase: hisD.

[Histidine degradation, histidine => N-formiminoglutamate => glutamate (module M00045, complete in this genome)]
1) L-Histidine => Urocanate. L-Histidine <=> Urocanate + Ammonia (R01168, EC 4.3.1.3). Catalysed by histidine ammonia-lyase: hutH (SKP52_16090).
2) Urocanate => 4-Imidazolone-5-propanoate. 4-Imidazolone-5-propanoate <=> Urocanate + H2O (R02914, EC 4.2.1.49). Catalysed by urocanate hydratase: hutU (SKP52_16100).
3) 4-Imidazolone-5-propanoate => N-Formimino-L-glutamate. 4-Imidazolone-5-propanoate + H2O <=> N-Formimino-L-glutamate (R02288, EC 3.5.2.7). Catalysed by imidazolonepropionase: hutI (SKP52_16085).
4) N-Formimino-L-glutamate => N-Formyl-L-glutamate. N-Formimino-L-glutamate + H2O <=> N-Formyl-L-glutamate + Ammonia (R02286, EC 3.5.3.13). Catalysed by formimidoylglutamate deiminase: SKP52_16080.
5) N-Formyl-L-glutamate => L-Glutamate. N-Formyl-L-glutamate + H2O <=> Formate + L-Glutamate (R00525, EC 3.5.1.68). Catalysed by N-formylglutamate deformylase: SKP52_16095.

[Further reactions]
  L-Glutamate + L-Cysteine => gamma-L-Glutamyl-L-cysteine. ATP + L-Glutamate + L-Cysteine <=> ADP + Orthophosphate + gamma-L-Glutamyl-L-cysteine (R00894, EC 6.3.2.2). Catalysed by glutamate---cysteine ligase: gsh (SKP52_00185).
  L-Histidine => Hercynine. L-Histidine + 3 S-Adenosyl-L-methionine + H+ <=> Hercynine + 3 S-Adenosyl-L-homocysteine (R01169, EC 2.1.1.44). Catalysed by L-histidine Nalpha-methyltransferase: SKP52_19325.
  Imidazole-4-acetaldehyde => Imidazole-4-acetate. Imidazole-4-acetaldehyde + NAD+ + H2O <=> Imidazole-4-acetate + NADH + H+ (R04065, EC 1.2.1.3). Catalysed by aldehyde dehydrogenase (NAD+): sapD (SKP52_17925), alkH (SKP52_24520).

[Compounds on the reference map, across all species]
L-Glutamate; 2-Oxoglutarate; L-Aspartate; L-Cysteine; 5-Phospho-alpha-D-ribose 1-diphosphate; L-Histidine; Carnosine; Histamine; N-Formimino-L-glutamate; gamma-L-Glutamyl-L-cysteine; Urocanate; L-Histidinol; N-Formyl-L-aspartate; N-Formyl-L-glutamate; L-Histidinol phosphate; N(pi)-Methyl-L-histidine; beta-Alanyl-N(pi)-methyl-L-histidine; 3-(Imidazol-4-yl)-2-oxopropyl phosphate; L-Histidinal; 1-(5-Phospho-D-ribosyl)-ATP; Phosphoribosyl-AMP; Imidazole-4-acetate; Imidazol-5-yl-pyruvate; N-Formimino-L-aspartate; 4-Imidazolone-5-propanoate; 1-(5-Phosphoribosyl)imidazole-4-acetate; D-erythro-1-(Imidazol-4-yl)glycerol 3-phosphate; 1-(5'-Phosphoribosyl)-5-amino-4-imidazolecarboxamide; 5-(5-Phospho-D-ribosylaminoformimino)-1-(5-phosphoribosyl)-imidazole-4-carboxamide; N-(5'-Phospho-D-1'-ribulosylformimino)-5-amino-1-(5''-phospho-D-ribosyl)-4-imidazolecarboxamide; N-Methylhistamine; Imidazole-4-acetaldehyde; (1-Ribosylimidazole)-4-acetate; 4-Imidazolone-5-acetate; 4-(beta-Acetylaminoethyl)imidazole; Hydantoin-5-propionate; Imidazole lactate; Ergothioneine; Thiourocanic acid; 4-Oxoglutaramate; Hercynine; Methylimidazole acetaldehyde; Methylimidazoleacetic acid; N-Carbamyl-L-glutamate; Isoglutamine; Formylisoglutamine; Dihydrourocanate; S-(Hercyn-2-yl)-L-cysteine S-oxide; gamma-L-Glutamyl-S-(hercyn-2-yl)-L-cysteine S-oxide

[Modules complete in this genome]
  Histidine biosynthesis, PRPP => histidine (M00026)
  Histidine degradation, histidine => N-formiminoglutamate => glutamate (M00045)

[Related pathways]
  Pentose phosphate pathway; Purine metabolism; Alanine, aspartate and glutamate metabolism
